One subsystem of AGORA2 Cutibacterium acnes PA 15 2 L1, a genome-scale metabolic model of Cutibacterium acnes PA 15 2 L1, version 2.01: 141 reactions and 104 genes.

- ATP + H2O → ADP + H+ + phosphate in the cytosol. Demand for ATP, Cytosolic, no gene assigned.
- → DNA replication in the cytosol. DNA replication, encoded by Cutibacterium_acnes_PA_15_2_L1__.RAST.CDS.13 and unknown gene and Cutibacterium_acnes_PA_15_2_L1__.RAST.CDS.1220 and Cutibacterium_acnes_PA_15_2_L1__.RAST.CDS.2 and unknown gene and Cutibacterium_acnes_PA_15_2_L1__.RAST.CDS.1 and Cutibacterium_acnes_PA_15_2_L1__.RAST.CDS.303 and unknown gene and (Cutibacterium_acnes_PA_15_2_L1__.RAST.CDS.2327 or Cutibacterium_acnes_PA_15_2_L1__.RAST.CDS.1713) and Cutibacterium_acnes_PA_15_2_L1__.RAST.CDS.259 and unknown gene and Cutibacterium_acnes_PA_15_2_L1__.RAST.CDS.1839 and Cutibacterium_acnes_PA_15_2_L1__.RAST.CDS.1025 and Cutibacterium_acnes_PA_15_2_L1__.RAST.CDS.1699 and Cutibacterium_acnes_PA_15_2_L1__.RAST.CDS.300 and Cutibacterium_acnes_PA_15_2_L1__.RAST.CDS.12 and unknown gene and Cutibacterium_acnes_PA_15_2_L1__.RAST.CDS.1109 and unknown gene and Cutibacterium_acnes_PA_15_2_L1__.RAST.CDS.1112 and Cutibacterium_acnes_PA_15_2_L1__.RAST.CDS.1265 and unknown genes.
- → Protein biosynthesis in the cytosol. Protein biosynthesis, encoded by Cutibacterium_acnes_PA_15_2_L1__.RAST.CDS.960 and Cutibacterium_acnes_PA_15_2_L1__.RAST.CDS.1248 and Cutibacterium_acnes_PA_15_2_L1__.RAST.CDS.1192 and Cutibacterium_acnes_PA_15_2_L1__.RAST.CDS.1913 and Cutibacterium_acnes_PA_15_2_L1__.RAST.CDS.1943 and Cutibacterium_acnes_PA_15_2_L1__.RAST.CDS.1953 and Cutibacterium_acnes_PA_15_2_L1__.RAST.CDS.1502 and unknown gene and (Cutibacterium_acnes_PA_15_2_L1__.RAST.CDS.1323 or Cutibacterium_acnes_PA_15_2_L1__.RAST.CDS.2249) and Cutibacterium_acnes_PA_15_2_L1__.RAST.CDS.1935 and unknown gene and Cutibacterium_acnes_PA_15_2_L1__.RAST.CDS.1501 and Cutibacterium_acnes_PA_15_2_L1__.RAST.CDS.1914 and Cutibacterium_acnes_PA_15_2_L1__.RAST.CDS.1970 and Cutibacterium_acnes_PA_15_2_L1__.RAST.CDS.2325 and Cutibacterium_acnes_PA_15_2_L1__.RAST.CDS.901 and unknown gene and Cutibacterium_acnes_PA_15_2_L1__.RAST.CDS.1408 and Cutibacterium_acnes_PA_15_2_L1__.RAST.CDS.1809 and Cutibacterium_acnes_PA_15_2_L1__.RAST.CDS.231 and Cutibacterium_acnes_PA_15_2_L1__.RAST.CDS.1928 and Cutibacterium_acnes_PA_15_2_L1__.RAST.CDS.1946 and Cutibacterium_acnes_PA_15_2_L1__.RAST.CDS.1888 and Cutibacterium_acnes_PA_15_2_L1__.RAST.CDS.1933 and Cutibacterium_acnes_PA_15_2_L1__.RAST.CDS.1942 and Cutibacterium_acnes_PA_15_2_L1__.RAST.CDS.1889 and Cutibacterium_acnes_PA_15_2_L1__.RAST.CDS.1962 and Cutibacterium_acnes_PA_15_2_L1__.RAST.CDS.317 and Cutibacterium_acnes_PA_15_2_L1__.RAST.CDS.2328 and Cutibacterium_acnes_PA_15_2_L1__.RAST.CDS.2326 and Cutibacterium_acnes_PA_15_2_L1__.RAST.CDS.1941 and Cutibacterium_acnes_PA_15_2_L1__.RAST.CDS.430 and Cutibacterium_acnes_PA_15_2_L1__.RAST.CDS.1532 and Cutibacterium_acnes_PA_15_2_L1__.RAST.CDS.1673 and Cutibacterium_acnes_PA_15_2_L1__.RAST.CDS.1938 and Cutibacterium_acnes_PA_15_2_L1__.RAST.CDS.1239 and Cutibacterium_acnes_PA_15_2_L1__.RAST.CDS.1963 and Cutibacterium_acnes_PA_15_2_L1__.RAST.CDS.1193 and Cutibacterium_acnes_PA_15_2_L1__.RAST.CDS.1929 and Cutibacterium_acnes_PA_15_2_L1__.RAST.CDS.900 and Cutibacterium_acnes_PA_15_2_L1__.RAST.CDS.2487 and Cutibacterium_acnes_PA_15_2_L1__.RAST.CDS.1945 and Cutibacterium_acnes_PA_15_2_L1__.RAST.CDS.1498 and (Cutibacterium_acnes_PA_15_2_L1__.RAST.CDS.274 or Cutibacterium_acnes_PA_15_2_L1__.RAST.CDS.273) and Cutibacterium_acnes_PA_15_2_L1__.RAST.CDS.1947 and Cutibacterium_acnes_PA_15_2_L1__.RAST.CDS.1940 and Cutibacterium_acnes_PA_15_2_L1__.RAST.CDS.1931 and Cutibacterium_acnes_PA_15_2_L1__.RAST.CDS.1930 and Cutibacterium_acnes_PA_15_2_L1__.RAST.CDS.1969 and Cutibacterium_acnes_PA_15_2_L1__.RAST.CDS.2218 and Cutibacterium_acnes_PA_15_2_L1__.RAST.CDS.1915 and Cutibacterium_acnes_PA_15_2_L1__.RAST.CDS.966 and (Cutibacterium_acnes_PA_15_2_L1__.RAST.CDS.2213 or Cutibacterium_acnes_PA_15_2_L1__.RAST.CDS.1916) and Cutibacterium_acnes_PA_15_2_L1__.RAST.CDS.1144 and Cutibacterium_acnes_PA_15_2_L1__.RAST.CDS.1944 and Cutibacterium_acnes_PA_15_2_L1__.RAST.CDS.1245 and (Cutibacterium_acnes_PA_15_2_L1__.RAST.CDS.1545 or Cutibacterium_acnes_PA_15_2_L1__.RAST.CDS.2253) and (Cutibacterium_acnes_PA_15_2_L1__.RAST.CDS.1934 or Cutibacterium_acnes_PA_15_2_L1__.RAST.CDS.2252) and (Cutibacterium_acnes_PA_15_2_L1__.RAST.CDS.2251 or Cutibacterium_acnes_PA_15_2_L1__.RAST.CDS.1979) and Cutibacterium_acnes_PA_15_2_L1__.RAST.CDS.1524 and Cutibacterium_acnes_PA_15_2_L1__.RAST.CDS.1627 and Cutibacterium_acnes_PA_15_2_L1__.RAST.CDS.1948 and Cutibacterium_acnes_PA_15_2_L1__.RAST.CDS.1499 and Cutibacterium_acnes_PA_15_2_L1__.RAST.CDS.1191 and (Cutibacterium_acnes_PA_15_2_L1__.RAST.CDS.2250 or Cutibacterium_acnes_PA_15_2_L1__.RAST.CDS.1570) and Cutibacterium_acnes_PA_15_2_L1__.RAST.CDS.1936 and Cutibacterium_acnes_PA_15_2_L1__.RAST.CDS.1911 and Cutibacterium_acnes_PA_15_2_L1__.RAST.CDS.1932 and unknown gene and Cutibacterium_acnes_PA_15_2_L1__.RAST.CDS.1937 and unknown gene and Cutibacterium_acnes_PA_15_2_L1__.RAST.CDS.1494 and Cutibacterium_acnes_PA_15_2_L1__.RAST.CDS.1578 and Cutibacterium_acnes_PA_15_2_L1__.RAST.CDS.1266 and Cutibacterium_acnes_PA_15_2_L1__.RAST.CDS.1971 and Cutibacterium_acnes_PA_15_2_L1__.RAST.CDS.1939 and Cutibacterium_acnes_PA_15_2_L1__.RAST.CDS.2314.
- → RNA transcription in the cytosol. RNA transcription, encoded by Cutibacterium_acnes_PA_15_2_L1__.RAST.CDS.2431 and Cutibacterium_acnes_PA_15_2_L1__.RAST.CDS.2486 and Cutibacterium_acnes_PA_15_2_L1__.RAST.CDS.1912 and Cutibacterium_acnes_PA_15_2_L1__.RAST.CDS.1100 and unknown gene and Cutibacterium_acnes_PA_15_2_L1__.RAST.CDS.1968 and Cutibacterium_acnes_PA_15_2_L1__.RAST.CDS.1600 and Cutibacterium_acnes_PA_15_2_L1__.RAST.CDS.1967 and unknown gene and Cutibacterium_acnes_PA_15_2_L1__.RAST.CDS.1529 and Cutibacterium_acnes_PA_15_2_L1__.RAST.CDS.1544 and unknown genes.
Boundary reactions, cytosol, leaves the system: 4-Hydroxy-benzyl alcohol; 5-deoxyribose; 5-Methylthio-D-ribose; Hydroquinone; Biotin; L-homocysteine; KDO(2)-lipid IV(A) with laurate; teichuronic acid (GlcA + GalNac, 45 repeating unit).
Boundary reactions, cytosol, both ways: 4,5-dihydroxy-2,3-pentanedione; Produced biomass; Peptidoglycan polymer (n-1 subunits).
Boundary reactions, extracellular space, both ways: meso-2,6-Diaminoheptanedioate; 4-Aminobenzoate; Acetate; N-acetyl-D-glucosamine; (R)-Acetoin; Adenine; Adenosylcobalamin; D-alanine; L-alanine; L-alanyl-L-aspartate; L-alanyl-L-glutamine; L-alanyl-L-glutamate; L-alanylglycine; L-alanyl-L-histidine; L-alanyl-L-leucine; L-alanyl-L-threonine; Allantoin; D-Arabinose; L-arabinose; Arabinotriose; Arbutin; L-arginine; Biotin; calcium(2+); Cob(I)alamin; Cob(II)alamin; Cadmium; cellobiose; L-cysteinylglycine; Citrate; Chloride; Carbon dioxide; Co2+; cytosine; Cu2+; L-cysteine; 2-deoxy-D-ribose; Fe2+; Fe3+; Folate; Formate; D-Fructose; Fumarate; D-Galactose; galactitol; D-Glucosamine; glycolaldehyde; D-glucose; Glycine; Glycyl-L-asparagine; Glycyl-L-aspartate; glycine betaine; Glycerol; Glycerol 3-phosphate; Gly-Cys; Glycyl-L-glutamine; Glycyl-L-glutamate; Glycylleucine; Glycyl-L-methionine; Glycylphenylalanine; Glycylproline; Glycyl-L-tyrosine; proton; Water; Hg2+; Hypoxanthine; L-isoleucine; Indole; myo-inositol; potassium; D-lactate; L-lactate; L-leucine; L-lysine; Maltose; Maltohexaose; maltotriose; D-Mannose; D-Methionine; L-methionine; L-methionyl-L-alanine; L-methionine-R-sulfoxide; L-Methionine Sulfoxide; magnesium; Mn2+; D-Mannitol; Menaquinone 7; Nitrous oxide; Sodium; Nicotinate; Nicotinamide; Ammonium; NMN; Nitric oxide; Nitrite; Nitrate; O2; octadecanoate (n-C18:0); Ornithine; Lead; L-phenylalanine; Protoheme; hydrogenphosphate; (R)-Pantothenate; Propionate; Diphosphate; L-proline; Pyridoxine; D-ribose; Riboflavin; Salicin; D-glucitol; D-serine; L-serine; sulfate; Spermidine; Succinate; Sucrose; Thiamin; Trehalose; L-tryptophan; tetradecanoate (n-C14:0); L-tyrosine; uracil; L-valine; Zinc.

Subsystem: Exchange/demand reaction